AGORA2 Clostridium asparagiforme DSM 15981: Phenylalanine metabolism
Organism: Clostridium asparagiforme DSM 15981
12 reactions and 22 genes.

1. 3-deoxy-D-arabino-heptulosonate 7-phosphate synthetase (DDPA), EC 4.1.2.15
   D-Erythrose 4-phosphate + H2O + Phosphoenolpyruvate → 2-Dehydro-3-deoxy-D-arabino-heptonate 7-phosphate + phosphate  (cytosol)
   Genes: 518636.5.peg.3104 and 518636.5.peg.4289

2. 3-dehydroquinate synthase (DHQS), EC 4.2.3.4
   2-Dehydro-3-deoxy-D-arabino-heptonate 7-phosphate → 3-Dehydroquinate + phosphate  (cytosol)
   Genes: 518636.5.peg.4641

3. 3-dehydroquinate dehydratase, irreversible (DHQTi), EC 4.2.1.10
   3-Dehydroquinate → 3-Dehydroshikimate + H2O  (cytosol)
   Genes: 518636.5.peg.2398

4. shikimate dehydrogenase (SHK3Dr), EC 1.1.1.25
   3-Dehydroshikimate + H+ + NADPH ⇌ NADP+ + Shikimate  (cytosol)
   Genes: 518636.5.peg.2019 or 518636.5.peg.2395 or 518636.5.peg.632

5. shikimate kinase (SHKK), EC 2.7.1.71
   ATP + Shikimate → ADP + H+ + Shikimate 5-phosphate  (cytosol)
   Genes: 518636.5.2395.peg or 518636.5.3982_1.peg

6. 3-phosphoshikimate 1-carboxyvinyltransferase (PSCVT), EC 2.5.1.19
   Phosphoenolpyruvate + Shikimate 5-phosphate ⇌ 5-O-(1-Carboxyvinyl)-3-phosphoshikimate + phosphate  (cytosol)
   Genes: 518636.5.4287.peg

7. chorismate synthase (CHORS), EC 4.2.3.5
   5-O-(1-Carboxyvinyl)-3-phosphoshikimate → chorismate + phosphate  (cytosol)
   Genes: 518636.5.5312_9.peg

8. chorismate mutase (CHORM), EC 5.4.99.5
   chorismate → Prephenate  (cytosol)
   Genes: 518636.5.5136_10_13.peg

9. L-arogenate:2-oxoglutarate aminotransferase (LARGNAT), EC 2.6.1.57
   L-Arogenate + Oxaloacetate ⇌ L-aspartate + Prephenate  (cytosol)
   Genes: 518636.5.1003_21.peg or 518636.5.20_21.peg or 518636.5.3209_21.peg or 518636.5.4020_21.peg or 518636.5.4107_21.peg or 518636.5.5004_20.peg or 518636.5.5005_16_21.peg or 518636.5.5005_16_21.peg or 518636.5.5434_21.peg or 518636.5.997_16_21.peg or 518636.5.997_16_21.peg

10. prephenate dehydratase (PPNDH), EC 4.2.1.51
   H+ + Prephenate → CO2 + H2O + keto-phenylpyruvate  (cytosol)
   Genes: 518636.5.5136_10_13.peg

11. Phenylalanine Transaminase (PHETA1), EC 2.6.1.1, 2.6.1.42, 2.6.1.5, 2.6.1.57, 2.6.1.58, 2.6.1.9
   2-Oxoglutarate + L-phenylalanine ⇌ L-glutamate + keto-phenylpyruvate  (cytosol)
   Genes: 518636.5.1003_21.peg or 518636.5.20_21.peg or 518636.5.3209_21.peg or 518636.5.4020_21.peg or 518636.5.4107_21.peg or 518636.5.5004_20.peg or 518636.5.5005_16_21.peg or 518636.5.5005_16_21.peg or 518636.5.5434_21.peg or 518636.5.997_16_21.peg or 518636.5.997_16_21.peg

12. 4-hydroxy-2-oxopentanoate aldolase (HOPNTAL), EC 4.1.3.39
   4-Hydroxy-2-oxopentanoate → Acetaldehyde + Pyruvate  (cytosol)
   Genes: 518636.5.peg.878